UMP biosynthesis via de novo pathway in Rubripirellula tenax

Class: Pyrimidine metabolism. Proteins placed by automatic annotation (unreviewed entries).

Sub-pathway: (S)-dihydroorotate from bicarbonate
Step 1 of 3: carbamoyl-phosphate synthase (glutamine-hydrolyzing) (EC 6.3.5.5); glutaminase (EC 3.5.1.2). Genes: carA (Poly51_09730, A0A5C6FMG4)
  hydrogencarbonate + L-glutamine + 2 ATP + H2O = carbamoyl phosphate + L-glutamate + 2 ADP + phosphate + 2 H(+) [RHEA:18633]
  L-glutamine + H2O = L-glutamate + NH4(+) [RHEA:15889]
Step 1 of 3: carbamoyl-phosphate synthase (glutamine-hydrolyzing) (EC 6.3.5.5); carbamoyl-phosphate synthase (ammonia) (EC 6.3.4.16). Genes: carB (Poly51_22890, A0A5C6F9S4)
  hydrogencarbonate + L-glutamine + 2 ATP + H2O = carbamoyl phosphate + L-glutamate + 2 ADP + phosphate + 2 H(+) [RHEA:18633]
  hydrogencarbonate + NH4(+) + 2 ATP = carbamoyl phosphate + 2 ADP + phosphate + 2 H(+) [RHEA:18029]
Step 2 of 3: aspartate carbamoyltransferase (EC 2.1.3.2). Genes: pyrB (Poly51_18880, A0A5C6FEC2)
  carbamoyl phosphate + L-aspartate = N-carbamoyl-L-aspartate + phosphate + H(+) [RHEA:20013]

Sub-pathway: UMP from orotate
Step 1 of 2: orotate phosphoribosyltransferase (EC 2.4.2.10). Genes: pyrE (Poly51_08020, A0A5C6FFE2)
  orotidine 5'-phosphate + diphosphate = orotate + 5-phospho-alpha-D-ribose 1-diphosphate [RHEA:10380]
Step 2 of 2: orotidine-5'-phosphate decarboxylase (EC 4.1.1.23). Genes: pyrF (Poly51_50190, A0A5C6EHR1)
  orotidine 5'-phosphate + H(+) = UMP + CO2 [RHEA:11596]

Not placed at a step:
Member. Genes: pyrD_1 (Poly51_08600, A0A5C6FM49)
  (S)-dihydroorotate + A = orotate + AH2 [RHEA:18073]
Other members. Genes: pyrDB_2 (Poly51_51430, A0A5C6EC35), pyrDB_3 (Poly51_55410, A0A5C6EEZ6), pyrDB_1 (Poly51_38450, A0A5C6ELF5), pyrD_2 (Poly51_38520, A0A5C6EQI7)
